Target: Il2rg
Organism: Mus musculus (translated from human by orthology)
Identifier: P34902
Protein name: Cytokine receptor common subunit gamma

Regulation collected from pathway and interaction resources:
1. Il2 (Interleukin-2) activates (majority of sources) or inhibits Il2rg [ACSN, CellCall, CellTalkDB, DIP, DLRP, Fantom5, Guide2Pharma, HINT, HPMR, HPRD, InnateDB, NetPath, Ramilowski2015, SIGNOR, SPIKE, UniProt, Wang, connectomeDB2020, iTALK, scConnect; PMID 10662798, 15265897, 8049354, 8006584, 11418623, 16293754, 16477002, 22446627, 28405498, 7681595, 15933202, 8568232, 8260650, 1631559, 10807786, 10820393, 10849428, 12095053, 15289500, 15563472, 16212621, 16799562, 17371980, 1825141, 18758473, 19528259, 19833085, 20856220, 21840487, 22224781, 23124025, 23180781, 23331499, 23650441, 24829413, 26192618, 26755705, 2965306, 6164929, 7512720, 7521688, 7829965, 8683106, 9625766]
2. Il2rb (Interleukin-2 receptor subunit beta) inhibits Il2rg [DIP, HINT, HPRD, InnateDB, Lit-BM-17, NetPath, SPIKE, Wang; PMID 10903799, 8006584, 1545122, 16293754, 16477002, 20816854, 22446627, 23104097, 28405498, 7681595, 8026467, 11886175, 15178252, 8568232, 7514277, 8260650, 11851401, 16189514]
3. Il15 (Interleukin-15) activates Il2rg [CellCall, CellTalkDB, DIP, DLRP, Fantom5, Guide2Pharma, HINT, HPMR, HPRD, Lit-BM-17, NetPath, Ramilowski2015, SIGNOR, SPIKE, Wang, connectomeDB2020, iTALK, scConnect; PMID 1526589, 78568232, 15265897, 8568232, 10903799, 8178155, 9371812, 19710453, 23104097, 86, 8026467, 11418623, 16189514]
4. Il4 (Interleukin-4) activates Il2rg [CellCall, CellTalkDB, DLRP, Fantom5, Guide2Pharma, HINT, HPMR, HPRD, InnateDB, KEGG, Lit-BM-17, NetPath, Ramilowski2015, SIGNOR, SPIKE, Wang, connectomeDB2020, iTALK, scConnect; PMID 79183788266078, 7918378, 18243101, 23103943, 31387945, 8266078, 9799097, 11815609, 827, 11418623, 17145710]
5. Il7 (Interleukin-7) activates Il2rg [CellCall, CellTalkDB, DIP, DLRP, Fantom5, Guide2Pharma, HINT, HPMR, HPRD, InnateDB, Lit-BM-17, Ramilowski2015, SIGNOR, SPIKE, Wang, connectomeDB2020, iTALK, scConnect; PMID 11858939, 7522165, 9010926, 8128231, 9371812, 8266077, 11418623, 20089933, 17145710]
6. Il4r (Interleukin-4 receptor subunit alpha) activates Il2rg [Cui2007, HINT, HPRD, InnateDB, Lit-BM-17, NetPath, SIGNOR, SPIKE, SignaLink3, Wang; PMID 18243101, 31387945, 8266078, 8266076, 12704343, 17145710, 23331499]
7. Jak3 acts on Il2rg [DIP, HINT, HPRD, InnateDB, NetPath, PhosphoPoint, SPIKE, Wang; PMID 7973658, 10629052, 7973657, 10856136, 15621723, 7973659, 16189514]
8. Il9 (Interleukin-9) activates Il2rg [CellCall, CellTalkDB, DLRP, Fantom5, Guide2Pharma, HPMR, Kirouac2010, NetPath, Ramilowski2015, SIGNOR, SPIKE, Wang, connectomeDB2020, iTALK, scConnect; PMID 9535918, 7718508, 11418623]
9. Icam1 (Intercellular adhesion molecule 1) acts on Il2rg [CellTalkDB, Cellinker, Fantom5, HPRD, Ramilowski2015, SPIKE, iTALK; PMID 1976256, 16189514]
10. Il21 (Interleukin-21) activates Il2rg [CellCall, CellTalkDB, Fantom5, Guide2Pharma, HINT, HPMR, InnateDB, Ramilowski2015, SIGNOR, Wang, connectomeDB2020, iTALK, scConnect; PMID 11418623, 37339051]
11. Il2ra (Interleukin-2 receptor subunit alpha) inhibits Il2rg [InnateDB, NetPath, Wang; PMID 8568232, 8260650]
12. Jak1 inhibits Il2rg [HPRD, NetPath, PhosphoPoint, SPIKE, Wang; PMID 7973658, 8580378]
13. Axl (Tyrosine-protein kinase receptor UFO) acts on Il2rg [HPRD, PhosphoPoint; PMID 16308569]
14. Il13 (Interleukin-13) acts on Il2rg [CellCall, CellTalkDB, DLRP, Ramilowski2015, connectomeDB2020, iTALK; PMID 8920992]
15. Signalling regulators without a cited paper, each activates Il2rg: B2m, Cd247, Cd3d, Cd3e, Cd3g, Cd8a, Cd8b, H2-D1, H2-Q10, H2-Q7, H2-T5 [Wang]
16. Signalling regulators without a cited paper, each inhibits Il2rg: Cbl, Cblb, Cblc, Cish, Lck, Ptpn6, Rhoa, Socs1, Socs2, Socs3, Socs4, Socs5 [Wang]; Il1rn [Guide2Pharma, scConnect]
17. Rxra (Retinoic acid receptor RXR-alpha) induces transcription of Il2rg [TRRUST, DoRothEA confidence D; PMID 12149223]
18. Binding partners, no direction known: Capns1 [HPRD, SPIKE; PMID 9326644, 16189514]; Il15ra [HPRD, Wang; PMID 11418623, 7641685]; Il21r [HINT, Wang; PMID 37339051]; Il2rg [DIP, HINT, NetPath; PMID 16477002, 23103943, 15621723, 7973658, 8266078]; Il7r [HPRD, InnateDB, NetPath, SPIKE, Wang; PMID 8266077, 20167604]; Il9r [HPRD, NetPath, SPIKE, Wang; PMID 11418623, 7718508]; Shb [HPRD, NetPath, SPIKE; PMID 12200137]